Organism: Pelagibaculum spongiae. Proteins placed by automatic annotation (unreviewed entries).

Other members. Genes: efp (DC094_17475, A0A2V1GX11)

Pathway: polypeptide chain elongation (protein biosynthesis) in Pelagibaculum spongiae.
